Organism: Rattus norvegicus

Inferred computationally, by protein orthology, from the curated human pathway; names of forms and residue numbers follow that pathway's proteins.

Steps:

Step 1: TRAF6 binds MEKK1
Inputs: MAP3K1 + TRAF6
Outputs: MEKK1:activated TRAF6
Location: cytosol
Activated by: ECSIT
Where:
  MEKK1:activated TRAF6 = complex of MAP3K1, TRAF6
References, PMID: 9836645, 9689078, 10465784, 9008162

Genes (sub-pathways included) (85): A0A8I6AT35, Ager, Alpk1, App, Atf1, Atf2, B1WBX1, B2RYE1, Btrc, Casp8, Chuk, Creb1, Cul1, Dusp3, Dusp4, Dusp6, Dusp7, Ecsit, Fbxw11, Fos, Hmgb1-ps33, Hmgb1-ps34, Hmgb1l2, Ikbkb, Ikbkg, Irak1, Irak2, Jun, Lrrc14, Map2k3, Map2k6, Map2k7, Map3k1, Map3k7, Map3k8, Mapk1, Mapk10, Mapk11, Mapk14, Mapk3, Mapk7, Mapk8, Mapk9, Mapkapk2, Mapkapk3, N4bp1, Nfkb1, Nfkbia, Nfkbib, Nkiras1, Nkiras2, Nlrc5, Nlrx1, Nod1, Nod2, Peli2, Ppp2ca, Ppp2cb, Ppp2r1a, Ppp2r1b, Ppp2r5d, Q5U2Z4, Rela, Ripk2, Rps27a, Rps6ka1, Rps6ka2, Rps6ka3, Rps6ka5, S100b, Skp1, Tab1, Tab2, Tab3, Tifa, Tnip2, Traf2, Traf6, Uba52, Ubb, Ubc, Ube2n, Usp14, Usp18, Vrk3

Name of the pathway: MyD88 cascade initiated on plasma membrane
Reactome R-RNO-975871; GO: MyD88-dependent toll-like receptor signaling pathway (GO:0002755)

Parent pathway: Toll Like Receptor 10 (TLR10) Cascade; Toll Like Receptor 5 (TLR5) Cascade
Sub-pathways:
- TAK1-dependent IKK and NF-kappa-B activation
- MAP kinase activation
- IRAK1 recruits IKK complex
- IRAK2 mediated activation of TAK1 complex

References, PMID: 16239509, 15728506, 10435584, 9430229